Glycine, serine, alanine, and threonine metabolism in Lactobacillus delbrueckii subsp lactis DSM 20072
Subsystem of AGORA2 Lactobacillus delbrueckii subsp lactis DSM 20072, a genome-scale metabolic model of Lactobacillus delbrueckii subsp lactis DSM 20072, version 2.01. It holds 12 reactions and 12 genes.
Reactions are grouped by the subsystem they have in other AGORA2 strains.

1. aspartate kinase, irreversible (ASPKi)
   L-aspartate + ATP => 4-Phospho-L-aspartate + ADP  (cytoplasm)
   Genes: HMPREF5505_RS01560 or HMPREF5505_RS00765

2. aspartate-semialdehyde dehydrogenase (ASAD), EC 1.2.1.11
   L-Aspartate 4-semialdehyde + NADP+ + phosphate <=> 4-Phospho-L-aspartate + H+ + NADPH  (cytoplasm)
   Genes: HMPREF5505_RS01555

3. choline dehydrogenase (CHOLD), EC 1.1.1.-, 1.1.1.1
   Choline + NAD+ => betaine aldehyde + H+ + NADH  (cytoplasm)
   Genes: HMPREF5505_RS02940 or HMPREF5505_RS09320 or HMPREF5505_RS00520

4. Glycine Hydroxymethyltransferase, Reversible (GHMT2r), EC 2.1.2.1
   L-serine + 5,6,7,8-Tetrahydrofolate <=> Glycine + H2O + 5,10-Methylenetetrahydrofolate  (cytoplasm)

5. glycerate dehydrogenase (GLYD), EC 1.1.1.29
   H+ + 3-hydroxypyruvate + NADH <=> D-glycerate + NAD+  (cytoplasm)
   Genes: HMPREF5505_RS08865

6. Glycerate dehydrogenase (NADP) (GLYDy), EC 1.1.1.79, 1.1.1.81
   H+ + 3-hydroxypyruvate + NADPH <=> D-glycerate + NADP+  (cytoplasm)
   Genes: HMPREF5505_RS08865

7. homoserine dehydrogenase (NADH) (HSDx), EC 1.1.1.3
   L-homoserine + NAD+ <=> L-Aspartate 4-semialdehyde + H+ + NADH  (cytoplasm)
   Genes: HMPREF5505_RS01565

8. homoserine dehydrogenase (NADPH) (HSDy), EC 1.1.1.3
   L-homoserine + NADP+ <=> L-Aspartate 4-semialdehyde + H+ + NADPH  (cytoplasm)
   Genes: HMPREF5505_RS01565

9. homoserine kinase (HSK), EC 2.7.1.39
   ATP + L-homoserine => ADP + H+ + O-phosphonato-L-homoserine(2-)  (cytoplasm)
   Genes: HMPREF5505_RS03255

10. Threonine Synthase (THRS), EC 4.2.3.1
   H2O + O-phosphonato-L-homoserine(2-) => phosphate + L-threonine  (cytoplasm)
   Genes: HMPREF5505_RS03260

11. 3-Phospho-D-glycerateNAD+ 2-oxidoreductase (PGCDr), EC 1.1.1.95
   3-Phospho-D-glycerate + NAD+ <=> 3-phosphonatooxypyruvate(3-) + H+ + NADH  (cytoplasm)
   Genes: HMPREF5505_RS00445

12. Phosphoserine Transaminase (PSERT), EC 2.6.1.52
   3-phosphonatooxypyruvate(3-) + L-glutamate => 2-Oxoglutarate + O-Phospho-L-serine  (cytoplasm)
   Genes: HMPREF5505_RS00450

Genes: HMPREF5505_RS01555, HMPREF5505_RS01560, HMPREF5505_RS00765, HMPREF5505_RS02940, HMPREF5505_RS09320, HMPREF5505_RS00520, HMPREF5505_RS08865, HMPREF5505_RS01565, HMPREF5505_RS03255, HMPREF5505_RS00445, HMPREF5505_RS00450, HMPREF5505_RS03260